A KEGG organism pathway
Organism: Allosphingosinicella flava (Prokaryotes > Bacteria > Alphaproteobacteria > Allosphingosinicella)
Projected from a reference pathway through KEGG orthologs, so not all of it need apply to this organism.

Reaction sequence 1 (genes listed for only part of it):
Step 1: Phenylacetic acid => Phenylacetyl-CoA. Reaction R02539. No gene is listed for this step.
Step 2: Phenylacetyl-CoA => 2-(1,2-Epoxy-1,2-dihydrophenyl)acetyl-CoA. Phenylacetyl-CoA + Oxygen + NADPH + H+ <=> 2-(1,2-Epoxy-1,2-dihydrophenyl)acetyl-CoA + H2O + NADP+ (R09838, EC 1.14.13.149). Catalysed by ring-1,2-phenylacetyl-CoA epoxidase subunit PaaA: paaA (IC614_01410); ring-1,2-phenylacetyl-CoA epoxidase subunit PaaB: paaB (IC614_01415); ring-1,2-phenylacetyl-CoA epoxidase subunit PaaC: paaC (IC614_01420); ring-1,2-phenylacetyl-CoA epoxidase subunit PaaD: paaJ (IC614_01425); ring-1,2-phenylacetyl-CoA epoxidase subunit PaaE: paaK (IC614_01430).
Step 3: 2-(1,2-Epoxy-1,2-dihydrophenyl)acetyl-CoA <=> 2-Oxepin-2(3H)-ylideneacetyl-CoA (R09837, EC 5.3.3.18). Catalysed by 2-(1,2-epoxy-1,2-dihydrophenyl)acetyl-CoA isomerase: IC614_01400.
Step 4: 2-Oxepin-2(3H)-ylideneacetyl-CoA => 3-Oxo-5,6-dehydrosuberyl-CoA semialdehyde. 2-Oxepin-2(3H)-ylideneacetyl-CoA + H2O <=> 3-Oxo-5,6-dehydrosuberyl-CoA semialdehyde (R09836, EC 3.3.2.12). Catalysed by oxepin-CoA hydrolase / 3-oxo-5,6-dehydrosuberyl-CoA semialdehyde dehydrogenase: paaZ (IC614_01395).
Step 5: 3-Oxo-5,6-dehydrosuberyl-CoA semialdehyde => 3-Oxo-5,6-dehydrosuberyl-CoA. 3-Oxo-5,6-dehydrosuberyl-CoA semialdehyde + NADP+ + H2O <=> 3-Oxo-5,6-dehydrosuberyl-CoA + NADPH + H+ (R09820, EC 1.2.1.91). Catalysed by oxepin-CoA hydrolase / 3-oxo-5,6-dehydrosuberyl-CoA semialdehyde dehydrogenase: paaZ.
Step 6: 3-Oxo-5,6-dehydrosuberyl-CoA => 5-Carboxy-2-pentenoyl-CoA. 3-Oxo-5,6-dehydrosuberyl-CoA + CoA <=> 5-Carboxy-2-pentenoyl-CoA + Acetyl-CoA (R09839, EC 2.3.1.223). Catalysed by 2-(1,2-epoxy-1,2-dihydrophenyl)acetyl-CoA isomerase: IC614_01400.
Step 7: 5-Carboxy-2-pentenoyl-CoA => (3S)-3-Hydroxyadipyl-CoA. 5-Carboxy-2-pentenoyl-CoA + H2O <=> (3S)-3-Hydroxyadipyl-CoA (R06942, EC 4.2.1.17). Catalysed by enoyl-CoA hydratase: IC614_05500.
Step 8: (3S)-3-Hydroxyadipyl-CoA => 3-Oxoadipyl-CoA. Reaction R06941. No gene is listed for this step.
Step 9: 3-Oxoadipyl-CoA => Succinyl-CoA. Reaction R00829. No gene is listed for this step.

Further reactions:
* trans-Cinnamate => cis-3-(3-Carboxyethenyl)-3,5-cyclohexadiene-1,2-diol. trans-Cinnamate + Oxygen + NADH + H+ <=> cis-3-(3-Carboxyethenyl)-3,5-cyclohexadiene-1,2-diol + NAD+ (R06783, EC 1.14.12.19). Catalysed by 3-phenylpropionate/trans-cinnamate dioxygenase ferredoxin reductase component: IC614_10625.
* Phenylpropanoate => cis-3-(Carboxy-ethyl)-3,5-cyclo-hexadiene-1,2-diol. Phenylpropanoate + Oxygen + NADH + H+ <=> cis-3-(Carboxy-ethyl)-3,5-cyclo-hexadiene-1,2-diol + NAD+ (R06782, EC 1.14.12.19). Catalysed by 3-phenylpropionate/trans-cinnamate dioxygenase ferredoxin reductase component: IC614_10625.
* Phenylpyruvate <=> L-Phenylalanine. L-Phenylalanine + 2-Oxoglutarate <=> Phenylpyruvate + L-Glutamate (R00694, EC 2.6.1.57). Catalysed by aromatic-amino-acid transaminase: IC614_01365.
* Phenylpyruvate => 2-Hydroxyphenylacetate. Phenylpyruvate + Oxygen <=> 2-Hydroxyphenylacetate + CO2 (R01372, EC 1.13.11.27). Catalysed by 4-hydroxyphenylpyruvate dioxygenase: hppD (IC614_03250).
* 2-Phenylacetamide => Phenylacetic acid. 2-Phenylacetamide + H2O <=> Phenylacetic acid + Ammonia (R02540, EC 3.5.1.4). Catalysed by amidase: IC614_10480.

This pathway is Phenylalanine metabolism - Allosphingosinicella flava.
KEGG pathway sflv00360
Class: Metabolism > Amino acid metabolism
